Organism: Pseudomonas fluorescens SBW25
Source: PFLU216595Cyc 22.5 (computationally predicted pathway/genome database)

Steps:
1. ATP + dCMP => ADP + dCDP (EC 2.7.4.25, 2.7.4.14, 2.7.4.13)
   enzyme: cytidylate kinase, encoded by PFLU_RS08110
2. dCDP + ATP => dCTP + ADP (EC 2.7.4.6)
   enzyme: nucleoside-diphosphate kinase, encoded by PFLU_RS24820
3. ATP + dTMP => ADP + dTDP (EC 2.7.4.12, 2.7.4.13, 2.7.4.9)
   enzyme: thymidylate kinase, encoded by PFLU_RS23030
4. dTDP + ATP => dTTP + ADP (EC 2.7.4.6)
   enzyme: nucleoside-diphosphate kinase, encoded by PFLU_RS24820

Genes (3): PFLU_RS08110, PFLU_RS24820, PFLU_RS23030

This is the pathway pyrimidine deoxyribonucleotide phosphorylation

Identifier: PWY-7197
Pathway class: Metabolic Clusters; Pyrimidine Nucleotide Salvage
Evidence: computational
